Organism: Clostridium tarantellae. Proteins placed by automatic annotation (unreviewed entries).

Sub-pathway: 1-deoxy-D-xylulose 5-phosphate from D-glyceraldehyde 3-phosphate and pyruvate
Step 1 of 1: 1-deoxy-D-xylulose-5-phosphate synthase (EC 2.2.1.7). Genes: dxs (GBZ86_03160, A0A6I1MKN3)
  D-glyceraldehyde 3-phosphate + pyruvate + H(+) = 1-deoxy-D-xylulose 5-phosphate + CO2 [RHEA:12605]

Pathway: 1-deoxy-D-xylulose 5-phosphate biosynthesis (metabolic intermediate biosynthesis) in Clostridium tarantellae.
